NAD(+) biosynthesis in Dentipellis fragilis

Class: Cofactor biosynthesis. Proteins placed by automatic annotation (unreviewed entries).

Sub-pathway: nicotinate D-ribonucleotide from nicotinate
Step 1 of 1: nicotinate phosphoribosyltransferase (EC 6.3.4.21). Genes: EVG20_g970 (A0A4Y9ZB37), EVG20_g971 (A0A4Y9ZE41)
  5-phospho-alpha-D-ribose 1-diphosphate + nicotinate + ATP + H2O = nicotinate beta-D-ribonucleotide + ADP + phosphate + diphosphate [RHEA:36163]

Sub-pathway: quinolinate from L-kynurenine
Step 1 of 3: kynurenine 3-monooxygenase (EC 1.14.13.9). Genes: BNA4 (EVG20_g2646, A0A4Y9Z8M4)
  L-kynurenine + NADPH + O2 + H(+) = 3-hydroxy-L-kynurenine + NADP(+) + H2O [RHEA:20545]
Step 2 of 3: kynureninase (EC 3.7.1.3). Genes: BNA5 (EVG20_g2647, A0A4Y9Z980)
  L-kynurenine + H2O = anthranilate + L-alanine + H(+) [RHEA:16813]
  3-hydroxy-L-kynurenine + H2O = 3-hydroxyanthranilate + L-alanine + H(+) [RHEA:25143]

Sub-pathway: nicotinate D-ribonucleotide from quinolinate
Step 1 of 1: nicotinate-nucleotide diphosphorylase (carboxylating) (EC 2.4.2.19). Genes: EVG20_g2780 (A0A4Y9Z873)
  nicotinate beta-D-ribonucleotide + CO2 + diphosphate = quinolinate + 5-phospho-alpha-D-ribose 1-diphosphate + 2 H(+) [RHEA:12733]

Sub-pathway: deamido-NAD(+) from nicotinate D-ribonucleotide
Step 1 of 1: nicotinate-nucleotide adenylyltransferase (EC 2.7.7.18); nicotinamide-nucleotide adenylyltransferase (EC 2.7.7.1). Genes: EVG20_g1446 (A0A4Y9Z9M8)
  nicotinate beta-D-ribonucleotide + ATP + H(+) = deamido-NAD(+) + diphosphate [RHEA:22860]
  beta-nicotinamide D-ribonucleotide + ATP + H(+) = diphosphate + NAD(+) [RHEA:21360]

Sub-pathway: NAD(+) from deamido-NAD(+) (L-Gln route)
Step 1 of 1: NAD(+) synthase (glutamine-hydrolyzing) (EC 6.3.5.1). Genes: EVG20_g2876 (A0A4Y9Z6M3)
  deamido-NAD(+) + L-glutamine + ATP + H2O = L-glutamate + AMP + diphosphate + NAD(+) + H(+) [RHEA:24384]
